Coenzyme metabolism > molybdenum cofactor biosynthesis > precursor Z biosynthesis > cyclic pyranopterin monophosphate synthase (CNX2)
Physcomitrium patens, MapMan bin assignment (PLAZA 5.0)

Identifier: 7.1.1.1
Parent bin: Coenzyme metabolism > molybdenum cofactor biosynthesis > precursor Z biosynthesis

Genes assigned to this bin (2):
- LOC112282584 (GTP 3',8-cyclase)
- LOC112283887 (GTP 3',8-cyclase)
